Organism: Carnobacterium maltaromaticum LMA28. Proteins placed by automatic annotation (unreviewed entries).

Sub-pathway: 2-oxobutanoate from L-threonine
Step 1 of 1: threonine ammonia-lyase (EC 4.3.1.19). Genes: ilvA (BN424_3600, K8EMR2)
  L-threonine = 2-oxobutanoate + NH4(+) [RHEA:22108]

Sub-pathway: L-isoleucine from 2-oxobutanoate
Step 1 of 4: acetolactate synthase (EC 2.2.1.6). Genes: ilvB (BN424_3607, K8E7T0), ilvN (BN424_3606, K8EWD0)
  2 pyruvate + H(+) = (2S)-2-acetolactate + CO2 [RHEA:25249]
Step 2 of 4: ketol-acid reductoisomerase (NADP(+)) (EC 1.1.1.86); ketol-acid reductoisomerase [NAD(P)(+)] (EC 1.1.1.383). Genes: ilvC (BN424_3605, K8E7R7)
  (2R)-2,3-dihydroxy-3-methylbutanoate + NADP(+) = (2S)-2-acetolactate + NADPH + H(+) [RHEA:22068]
  (2R,3R)-2,3-dihydroxy-3-methylpentanoate + NADP(+) = (S)-2-ethyl-2-hydroxy-3-oxobutanoate + NADPH + H(+) [RHEA:13493]
Step 3 of 4: dihydroxy-acid dehydratase (EC 4.2.1.9). Genes: ilvD (BN424_3608, K8EM79)
  (2R)-2,3-dihydroxy-3-methylbutanoate = 3-methyl-2-oxobutanoate + H2O [RHEA:24809]
  (2R,3R)-2,3-dihydroxy-3-methylpentanoate = (S)-3-methyl-2-oxopentanoate + H2O [RHEA:27694]
Step 4 of 4: branched-chain-amino-acid transaminase (EC 2.6.1.42). Genes: ilvE (BN424_3440, K8EVZ0)
  L-leucine + 2-oxoglutarate = 4-methyl-2-oxopentanoate + L-glutamate [RHEA:18321]
  L-isoleucine + 2-oxoglutarate = (S)-3-methyl-2-oxopentanoate + L-glutamate [RHEA:24801]
  L-valine + 2-oxoglutarate = 3-methyl-2-oxobutanoate + L-glutamate [RHEA:24813]

Pathway: L-isoleucine biosynthesis (amino-acid biosynthesis) in Carnobacterium maltaromaticum LMA28.
